Organism: Venatoribacter cucullus ASxL5, genome GCF_016132445.1 (Gammaproteobacteria); 1 of 7 orthologous groups of one pathway present.

- DotG, Type IVB secretion/DNA transfer system protein DotG/IcmE, contains pentapeptide repeats (COG1357): GJQ55_RS02000 (WP_228345845.1, 112 aa)
Not found in this genome: DotC (COG6034), DotD (COG6035), DotE (COG6036), DotF (COG6037), DotH (COG6038), DotN (COG6039)

Pathway or system: Type IVB secretion/DNA transfer system.
